A KEGG organism pathway
Organism: Pandoraea pnomenusa RB38 (Prokaryotes > Bacteria > Betaproteobacteria > Pandoraea)
Genes are placed on KEGG's reference pathway by orthology. The organism may not use every step.

## Reaction sequence 1
1. Oxaloacetate => Phosphoenolpyruvate. GTP + Oxaloacetate <=> GDP + Phosphoenolpyruvate + CO2 (R00431, EC 4.1.1.32). Catalysed by phosphoenolpyruvate carboxykinase (GTP): DA70_15670. Alternatively: ITP + Oxaloacetate <=> IDP + Phosphoenolpyruvate + CO2 (R00726, EC 4.1.1.32). Catalysed by phosphoenolpyruvate carboxykinase (GTP): DA70_15670.
2. Phosphoenolpyruvate <=> 2-Phospho-D-glycerate. 2-Phospho-D-glycerate <=> Phosphoenolpyruvate + H2O (R00658, EC 4.2.1.11). Catalysed by enolase 1/2/3: eno (DA70_07155).
3. 2-Phospho-D-glycerate <=> 3-Phospho-D-glycerate (R01518, EC 5.4.2.11). Catalysed by 2,3-bisphosphoglycerate-dependent phosphoglycerate mutase: gpmA (DA70_13905); 2,3-bisphosphoglycerate-dependent phosphoglycerate mutase: DA70_12220.
4. 3-Phospho-D-glycerate <=> 3-Phospho-D-glyceroyl phosphate. ATP + 3-Phospho-D-glycerate <=> ADP + 3-Phospho-D-glyceroyl phosphate (R01512, EC 2.7.2.3). Catalysed by phosphoglycerate kinase: DA70_23025.
5. 3-Phospho-D-glyceroyl phosphate <=> D-Glyceraldehyde 3-phosphate. D-Glyceraldehyde 3-phosphate + Orthophosphate + NAD+ <=> 3-Phospho-D-glyceroyl phosphate + NADH + H+ (R01061, EC 1.2.1.12). Catalysed by glyceraldehyde 3-phosphate dehydrogenase (phosphorylating): gapA (DA70_19380).
6. D-Glyceraldehyde 3-phosphate <=> Glycerone phosphate (R01015, EC 5.3.1.1). Catalysed by triosephosphate isomerase (TIM): DA70_07040.
7. Glycerone phosphate + D-Glyceraldehyde 3-phosphate <=> D-Fructose 1,6-bisphosphate. D-Fructose 1,6-bisphosphate <=> Glycerone phosphate + D-Glyceraldehyde 3-phosphate (R01068, EC 4.1.2.13). Catalysed by fructose-bisphosphate aldolase, class II: DA70_23035.
8. D-Fructose 1,6-bisphosphate => D-Fructose 6-phosphate. D-Fructose 1,6-bisphosphate + H2O <=> D-Fructose 6-phosphate + Orthophosphate (R00762, EC 3.1.3.11). Catalysed by fructose-1,6-bisphosphatase I: DA70_24075.

## Reaction sequence 2
1. Pyruvate + Thiamin diphosphate => 2-(alpha-Hydroxyethyl)thiamine diphosphate. Pyruvate + Thiamin diphosphate <=> 2-(alpha-Hydroxyethyl)thiamine diphosphate + CO2 (R00014, EC 1.2.4.1). Catalysed by pyruvate dehydrogenase E1 component: aceE (DA70_06290), aceE (DA70_20035).
2. 2-(alpha-Hydroxyethyl)thiamine diphosphate + Enzyme N6-(lipoyl)lysine <=> [Dihydrolipoyllysine-residue acetyltransferase] S-acetyldihydrolipoyllysine + Thiamin diphosphate (R03270, EC 1.2.4.1). Catalysed by pyruvate dehydrogenase E1 component: aceE.
3. [Dihydrolipoyllysine-residue acetyltransferase] S-acetyldihydrolipoyllysine <=> Acetyl-CoA + Enzyme N6-(dihydrolipoyl)lysine. Acetyl-CoA + Enzyme N6-(dihydrolipoyl)lysine <=> CoA + [Dihydrolipoyllysine-residue acetyltransferase] S-acetyldihydrolipoyllysine (R02569, EC 2.3.1.12). Catalysed by pyruvate dehydrogenase E2 component (dihydrolipoyllysine-residue acetyltransferase): DA70_06285.
Alternative to steps 1-3: Pyruvate => Acetyl-CoA. Pyruvate + CoA + NAD+ <=> Acetyl-CoA + CO2 + NADH + H+ (R00209, EC 1.2.1.104). Catalysed by pyruvate dehydrogenase E1 component: aceE; dihydrolipoyl dehydrogenase: DA70_02270, DA70_06275; pyruvate dehydrogenase E2 component (dihydrolipoyllysine-residue acetyltransferase): DA70_06285.
4. Enzyme N6-(dihydrolipoyl)lysine <=> Enzyme N6-(lipoyl)lysine. Enzyme N6-(dihydrolipoyl)lysine + NAD+ <=> Enzyme N6-(lipoyl)lysine + NADH + H+ (R07618, EC 1.8.1.4). Catalysed by dihydrolipoyl dehydrogenase: DA70_02270, DA70_06275.

## Reaction sequence 3 (genes listed for only part of it)
1. alpha-D-Glucose => alpha-D-Glucose 6-phosphate. ATP + alpha-D-Glucose <=> ADP + alpha-D-Glucose 6-phosphate (R01786, EC 2.7.1.2). Catalysed by glucokinase: DA70_10650.
2. alpha-D-Glucose 6-phosphate <=> D-Fructose 6-phosphate (R13199, EC 5.3.1.9). Catalysed by glucose-6-phosphate isomerase: DA70_02875.
3. D-Fructose 6-phosphate => D-Fructose 1,6-bisphosphate. Reaction R00756 or R05805. No gene is listed for this step.
4. D-Fructose 1,6-bisphosphate <=> Glycerone phosphate + D-Glyceraldehyde 3-phosphate. Reaction R01068 (DA70_23035), as in step 7 of reaction sequence 1.
5. Glycerone phosphate <=> D-Glyceraldehyde 3-phosphate. Reaction R01015 (DA70_07040), as in step 6 of reaction sequence 1.
6. D-Glyceraldehyde 3-phosphate <=> 3-Phospho-D-glyceroyl phosphate. Reaction R01061 (gapA), as in step 5 of reaction sequence 1.
7. 3-Phospho-D-glyceroyl phosphate <=> 3-Phospho-D-glycerate. Reaction R01512 (DA70_23025), as in step 4 of reaction sequence 1.
8. 3-Phospho-D-glycerate <=> 2-Phospho-D-glycerate. Reaction R01518 (gpmA, DA70_12220), as in step 3 of reaction sequence 1.
9. 2-Phospho-D-glycerate <=> Phosphoenolpyruvate. Reaction R00658 (eno), as in step 2 of reaction sequence 1.
10. Phosphoenolpyruvate => Pyruvate. ATP + Pyruvate <=> ADP + Phosphoenolpyruvate (R00200, EC 2.7.1.40). Catalysed by pyruvate kinase: DA70_23030.

## Further reactions
alpha-D-Glucose <=> beta-D-Glucose (R01602, EC 5.1.3.3). Catalysed by aldose 1-epimerase: DA70_19205.
beta-D-Glucose => beta-D-Glucose 6-phosphate. ATP + beta-D-Glucose <=> ADP + beta-D-Glucose 6-phosphate (R01600, EC 2.7.1.2). Catalysed by glucokinase: DA70_10650.
alpha-D-Glucose 6-phosphate <=> beta-D-Glucose 6-phosphate (R02739, EC 5.3.1.9). Catalysed by glucose-6-phosphate isomerase: DA70_02875.
alpha-D-Glucose 6-phosphate <=> beta-D-Fructose 6-phosphate (R02740, EC 5.3.1.9). Catalysed by glucose-6-phosphate isomerase: DA70_02875.
Pyruvate <=> Phosphoenolpyruvate. ATP + Pyruvate + H2O <=> AMP + Phosphoenolpyruvate + Orthophosphate (R00199, EC 2.7.9.2). Catalysed by pyruvate, water dikinase: DA70_05205.
Acetate => Acetyl-CoA. ATP + Acetate + CoA <=> AMP + Diphosphate + Acetyl-CoA (R00235, EC 6.2.1.1). Catalysed by acetyl-CoA synthetase: DA70_01485, DA70_02195, DA70_08655, DA70_11855.
Acetaldehyde <=> Acetate. Acetaldehyde + NAD+ + H2O <=> Acetate + NADH + H+ (R00710, EC 1.2.1.3). Catalysed by aldehyde dehydrogenase (NAD+): DA70_05010, DA70_09905, DA70_23920.
Acetaldehyde <=> Acetate. Acetaldehyde + NADP+ + H2O <=> Acetate + NADPH + H+ (R00711, EC 1.2.1.-). Catalysed by aldehyde dehydrogenase: DA70_18465, DA70_22410.
(S)-Lactate <=> Pyruvate. (S)-Lactate + NAD+ <=> Pyruvate + NADH + H+ (R00703, EC 1.1.1.27). Catalysed by L-lactate dehydrogenase: DA70_04845.
Ethanol <=> Acetaldehyde. Ethanol + NAD+ <=> Acetaldehyde + NADH + H+ (R00754, EC 1.1.1.1). Catalysed by S-(hydroxymethyl)glutathione dehydrogenase / alcohol dehydrogenase: DA70_20165; alcohol dehydrogenase, propanol-preferring: DA70_04090; alcohol dehydrogenase: DA70_18460.
D-Glucose 1-phosphate <=> alpha-D-Glucose 6-phosphate (R00959, EC 5.4.2.2). Catalysed by phosphomannomutase / phosphoglucomutase: DA70_19870.
Ethanol => Acetaldehyde. Ethanol + Ubiquinone <=> Acetaldehyde + Ubiquinol (R09479, EC 1.1.5.5). Catalysed by alcohol dehydrogenase (quinone), cytochrome c subunit: DA70_07795.

## Compounds on the reference map, across all species
Pyruvate; Acetyl-CoA; D-Glucose; Acetate; Oxaloacetate; Thiamin diphosphate; Phosphoenolpyruvate; Acetaldehyde; D-Fructose 6-phosphate; D-Glucose 1-phosphate; Glycerone phosphate; D-Glyceraldehyde 3-phosphate; (S)-Lactate; 3-Phospho-D-glycerate; beta-D-Glucose; 3-Phospho-D-glyceroyl phosphate; alpha-D-Glucose; D-Fructose 1,6-bisphosphate; Ethanol; 2-Phospho-D-glycerate; alpha-D-Glucose 6-phosphate; 2,3-Bisphospho-D-glycerate; beta-D-Glucose 6-phosphate; Salicin; 2-(alpha-Hydroxyethyl)thiamine diphosphate; Arbutin; Arbutin 6-phosphate; Salicin 6-phosphate; Enzyme N6-(lipoyl)lysine; Enzyme N6-(dihydrolipoyl)lysine; [Dihydrolipoyllysine-residue acetyltransferase] S-acetyldihydrolipoyllysine

The pathway described above: Glycolysis / Gluconeogenesis - Pandoraea pnomenusa RB38
KEGG pathway ppno00010
Class: Metabolism > Carbohydrate metabolism

Glycolysis is the process of converting glucose into pyruvate and generating small amounts of ATP (energy) and NADH (reducing power). It is a central pathway that produces important precursor metabolites: six-carbon compounds of glucose-6P and fructose-6P and three-carbon compounds of glycerone-P, glyceraldehyde-3P, glycerate-3P, phosphoenolpyruvate, and pyruvate. Acetyl-CoA, another important precursor metabolite, is produced by oxidative decarboxylation of pyruvate. When the enzyme genes of this pathway are examined in completely sequenced genomes, the reaction steps of three-carbon compounds from glycerone-P to pyruvate form a conserved core module, which is found in almost all organisms and which sometimes contains operon structures in bacterial genomes. Gluconeogenesis is a synthesis pathway of glucose from noncarbohydrate precursors. It is essentially a reversal of glycolysis with minor variations of alternative paths.

## Modules complete in this genome
Glycolysis, core module involving three-carbon compounds (M00002)
Gluconeogenesis, oxaloacetate => fructose-6P (M00003)
Pyruvate oxidation, pyruvate => acetyl-CoA (M00307)

## Related pathways
Citrate cycle (TCA cycle); Pentose phosphate pathway; Starch and sucrose metabolism; Pyruvate metabolism; Propanoate metabolism; Carbon fixation by Calvin cycle
